MapMan bin: Photosynthesis > photorespiration > phosphoglycolate phosphatase
Species: Oryza sativa Japonica Group
Database: MapMan bin assignment (MapMan store resource 541)
Identifier: 1.3.1
Parent bin: Photosynthesis > photorespiration

Genes assigned to this bin (3):
- LOC4336245 (phosphoglycolate phosphatase 1A, chloroplastic)
- LOC4346547 (phosphoglycolate phosphatase 2)
- LOC9271010 (phosphoglycolate phosphatase 1A, chloroplastic)
